L-lysine biosynthesis via AAA pathway in Pyronema omphalodes CBS 100304

Class: Amino-acid biosynthesis. Proteins placed by automatic annotation (unreviewed entries).

Sub-pathway: L-alpha-aminoadipate from 2-oxoglutarate
Step 1 of 5: homocitrate synthase (EC 2.3.3.14). Genes: PCON_12396 (U4LV14)
  acetyl-CoA + 2-oxoglutarate + H2O = (2R)-homocitrate + CoA + H(+) [RHEA:12929]
Step 3 of 5: homoaconitate hydratase (EC 4.2.1.36). Genes: PCON_12612 (U4L6H0)
  (2R,3S)-homoisocitrate = cis-homoaconitate + H2O [RHEA:15485]

Sub-pathway: L-lysine from L-alpha-aminoadipate (fungal route)
Step 1 of 3: L-aminoadipate-semialdehyde dehydrogenase (EC 1.2.1.31); L-2-aminoadipate reductase (EC 1.2.1.95). Genes: PCON_08257 (U4LLB6)
  (S)-2-amino-6-oxohexanoate + NADP(+) + H2O = L-2-aminoadipate + NADPH + 2 H(+) [RHEA:12304]
  (S)-2-amino-6-oxohexanoate + NAD(+) + H2O = L-2-aminoadipate + NADH + 2 H(+) [RHEA:12308]
  (S)-2-amino-6-oxohexanoate + AMP + diphosphate + NADP(+) = L-2-aminoadipate + NADPH + ATP + H(+) [RHEA:46936]
Step 3 of 3: saccharopine dehydrogenase (NAD(+), L-lysine-forming) (EC 1.5.1.7). Genes: PCON_09871 (U4LGK8)
  L-saccharopine + NAD(+) + H2O = L-lysine + 2-oxoglutarate + NADH + H(+) [RHEA:12440]
